Glycerol degradation via glycerol kinase pathway in Streptomyces niveus

Class: Polyol metabolism. Proteins placed by automatic annotation (unreviewed entries).

Sub-pathway: sn-glycerol 3-phosphate from glycerol
Step 1 of 1: glycerol kinase (EC 2.7.1.30). Genes: glpK (BBN63_28265, A0A1U9QZ13)
  glycerol + ATP = sn-glycerol 3-phosphate + ADP + H(+) [RHEA:21644]
